Vesicle trafficking > post-Golgi trafficking > vesicle tethering > RAB-GTPase activities > E-class RAB GTPase
Cenchrus purpureus, MapMan bin assignment (PLAZA 5.0)

Identifier: 22.3.4.1.5
Parent bin: Vesicle trafficking > post-Golgi trafficking > vesicle tethering > RAB-GTPase activities

Genes assigned to this bin (8):
GWHGAORA045384, GWHGAORA009117, GWHGAORA047009, GWHGAORA050375, GWHGAORA009347, GWHGAORA047151, GWHGAORA003238, GWHGAORA038192
